# Protein modification > protein folding > peptidyl-prolyl isomerase (Parvulin)

Organism: Avicennia marina
Source: MapMan bin assignment (PLAZA 5.0)

Genes assigned to this bin (3):
- MSTRG.2701
- MSTRG.21342
- MSTRG.5435

Identifier: 18.13.4
Parent bin: Protein modification > protein folding
